A KEGG organism pathway
Organism: Borreliella valaisiana (Prokaryotes > Bacteria > Spirochaetota > Borreliella)
Derived from the reference map by orthology, which does not show that the pathway is active here.

[Interactions and regulation (reference wiring, genes placed by orthology)]
* P613_01890 [luxS] is linked to R-THMF (relation type not given).

[Genes]
* P613_01890: S-ribosylhomocysteinase [K07173; EC 4.4.1.21]
* P613_00685: long-chain fatty acid--CoA ligase [K01897; EC 6.2.1.3]
* P613_03005: long-chain fatty acid--CoA ligase [K01897; EC 6.2.1.3]
* P613_01660: ABC transporter substrate-binding protein [K15580]
* P613_01665: ABC transporter substrate-binding protein [K15580]
* P613_01670: ABC transporter substrate-binding protein [K15580]
* P613_04510: ABC transporter substrate-binding protein [K15580]
* P613_04720: ABC transporter substrate-binding protein [K15580]
* P613_01675: ABC transporter [K15581]
* P613_01680: peptide ABC transporter permease [K15582]
* P613_01685: peptide ABC transporter ATPase [K15583]
* P613_01690: peptide ABC transporter ATPase [K10823]
* P613_03825: peptide ABC transporter permease [K02033]
* P613_02240: insertase [K03217]
* P613_01980: preprotein translocase subunit SecE [K03073]
* P613_00270: preprotein translocase subunit SecG [K03075]
* P613_02535: preprotein translocase subunit SecY [K03076]
* P613_03330: membrane protein [K03210]
* secA (P613_00765): preprotein translocase subunit SecA [K03070; EC 7.4.2.8]
* P613_00385: cell division protein FtsY [K03110]
* P613_03545: signal recognition particle [K03106; EC 3.6.5.4]

[Compounds on the reference map, across all species]
Oxygen; Orthophosphate; Sulfate; Succinate semialdehyde; 4-Aminobutanoate; L-Noradrenaline; L-Adrenaline; L-Fucose; N-Butyryl-L-homoserine lactone; N-(3-Oxooctanoyl)homoserine lactone; N-Heptanoylhomoserine lactone; N-(3-Hydroxy-7-cis-tetradecenoyl)homoserine lactone; 2-Heptyl-3-hydroxy-quinolone; AI-2; 3',5'-Cyclic diGMP; CAI-1; N-Acyl-L-homoserine lactone; cis-11-Methyl-2-dodecenoic acid; 2-Heptyl-4(1H)-quinolone; N-(4-Coumaroyl)-L-homoserine lactone; (4S)-4-Hydroxy-5-phosphooxypentane-2,3-dione; N-(3-Hydroxybutanoyl)-L-homoserine lactone; N-Hexanoyl-L-homoserine lactone; N-(3-Oxohexanoyl)-L-homoserine lactone; N-Octanoyl-L-homoserine lactone; N-3-Hydroxyoctanoyl-L-homoserine lactone; N-3-Oxo-dodecanoyl-L-homoserine lactone; cis-2-Dodecenoic acid; AIP-1; CSP; CSP; Blp; SHP2; SHP3; cCF10; iCF10; cAD1; iAD1; ComX pheromone; PhrA pentapeptide; PhrC pentapeptide; PhrE pentapeptide; PhrF pentapeptide; PhrG pentapeptide; PhrH pentapeptide; PhrK pentapeptide; NprX peptide; PapR peptide; AIP-2; AIP-3; AIP-4; AgrD peptide; AgrD1 peptide; GBAP; R-THMF

Name of this pathway: Quorum sensing - Borreliella valaisiana
KEGG pathway bvt02024
Class: Cellular Processes > Cellular community - prokaryotes

Quorum sensing (QS) is a regulatory system that allows bacteria to share information about cell density and adjust gene expression accordingly. All QS bacteria produce and release chemical signal molecules called autoinducers (AIs) that increase in concentration as a function of cell density. The most commonly studied AIs belong to one of the following three categories: acylated homoserine lactones, also referred to as AI-1, used by Gram-negative bacteria; peptide signals, used by Gram-positive bacteria; and AI-2, used by both Gram-negative and Gram-positive bacteria. QS can be divided into at least 4 steps: production of AIs by the bacterial cell; release of AIs, either actively or passively, into the surrounding environment; recognition of AIs by specific receptors; and leading to changes in gene regulation once they exceed a threshold concentration. The processes controlled by QS include virulence, competence, conjugation, antibiotic production, motility, sporulation, and biofilm formation.

[Related pathways]
* Flagellar assembly
